2735136.5 (emmamglass/ProbioticsAndWomensHealth): Amino sugar and nucleotide sugar metabolism
Organism: Corynebacterium wankanglinii
11 reactions and 10 genes.
The model file names no subsystems; reactions are grouped by the subsystem or pathway that their identifiers have in BiGG, VMH, KEGG or MetaCyc, so a group may be only a fragment of its pathway.
The model names genes by KEGG entries, such as cuv:CUREI_00985. These are probably homologs, not this organism's own genes.

reaction | equation | compartment | EC | gene rule | PMID
UDP-N-acetylmuramate:NADP+ oxidoreductase | UDP-MurNAc + NADP <-> UDP-N-acetylglucosamine enolpyruvate + NADPH + H+ | cytosol | 1.1.1.158, 1.3.1.98 | cuv:CUREI_00985 | -
UDP-N-acetylmuramate:NADP+ oxidoreductase | UDP-MurNAc + NAD <-> NADH + H+ + UDP-N-acetylglucosamine enolpyruvate | cytosol | 1.1.1.158, 1.3.1.98 | cuv:CUREI_00985 | -
chitobiose N-acetylglucosaminohydrolase | Chitobiose + H2O <-> 2 N-Acetyl-beta-D-glucosamine | cytosol | 3.2.1.52 | sor:SOR_0054 or cuv:CUREI_10310 | -
RXN-1223 | UDP-glucose + Sulfite <-> UDP-6-sulfoquinovose + H2O | cytosol | 3.13.1.1 | cuv:CUREI_03945 | -
D-Glucosamine-6-Phosphate Aminohydrolase (Ketol Isomerizing) | D-Glucosamine phosphate + H2O <-> NH3 + 6-O-phosphonato-beta-D-fructofuranose | cytosol | 3.5.99.6 | cgv:CGLAU_07355 | -
Phosphoglucosamine Mutase | D-Glucosamine phosphate <-> D-Glucosamine1-phosphate | cytosol | 5.4.2.10 | cuv:CUREI_01835 | -
Glucosamine-1-Phosphate N-Acetyltransferase | Acetyl-CoA + D-Glucosamine1-phosphate -> CoA + H+ + N-Acetyl-D-glucosamine1-phosphate | cytosol | 2.3.1.157 | cuv:CUREI_04075 | -
Udp-N-Acetylglucosamine Diphosphorylase | UTP + N-Acetyl-D-glucosamine1-phosphate <-> UDP-N-acetylglucosamine + PPi | cytosol | 2.7.7.23 | cuv:CUREI_04075 | -
Phosphoenolpyruvate:Udp-N-Acetyl-D-Glucosamine 1-Carboxyvinyl-Transferase | UDP-N-acetylglucosamine + Phosphoenolpyruvate -> UDP-N-acetylglucosamine enolpyruvate + Phosphate | cytosol | 2.5.1.7 | cuv:CUREI_09330 | -
UDP-N-acetyl-D-glucosamine 2-epimerase | UDP-N-acetylglucosamine <-> UDP-N-acetyl-D-mannosamine | cytosol | 5.1.3.14 | cii:CIMIT_08825 | -
UDP-N-acetyl-D-mannosamine:NAD+ 1-oxidoreductase | UDP-N-acetyl-D-mannosamine + H2O + 2 NAD <-> UDP-N-acetyl-D-mannosaminouronate + 2 NADH + 3 H+ | cytosol | 1.1.1.-, 1.1.1.336 | cmin:NCTC10288_00689 | -

Genes: cuv:CUREI_04075, cuv:CUREI_00985, cmin:NCTC10288_00689, sor:SOR_0054, cuv:CUREI_10310, cuv:CUREI_03945, cuv:CUREI_09330, cii:CIMIT_08825, cgv:CGLAU_07355, cuv:CUREI_01835